# Ascorbate and aldarate metabolism - Hymenobacter volaticus
KEGG pathway hvl00053
Organism: Hymenobacter volaticus (Prokaryotes > Bacteria > Bacteroidota > Hymenobacter)
The steps and any description are KEGG's general ones. This genome's genes are matched to them by orthology.
Class: Metabolism > Carbohydrate metabolism

[UDP-GlcA/GalA biosynthesis, UDP-Glc => UDP-GlcA => UDP-GalA (module M00999, complete in this genome)]
1) UDP-glucose => UDP-glucuronate. UDP-glucose + H2O + 2 NAD+ <=> UDP-glucuronate + 2 NADH + 2 H+ (R00286, EC 1.1.1.22). Catalysed by UDPglucose 6-dehydrogenase: MUN86_04695.
2) UDP-glucuronate <=> UDP-D-galacturonate (R01385, EC 5.1.3.6). Catalysed by UDP-glucuronate 4-epimerase: MUN86_05525.

[Further reactions]
- beta-D-Glucuronoside => D-Glucuronate. H2O + beta-D-Glucuronoside <=> D-Glucuronate + Alcohol (R01478, EC 3.2.1.31). Catalysed by beta-glucuronidase: MUN86_18240.
- L-Gulonate <=> L-Gulono-1,4-lactone. L-Gulono-1,4-lactone + H2O <=> L-Gulonate (R02933, EC 3.1.1.17). Catalysed by gluconolactonase: MUN86_21155, MUN86_30695.
- L-Ribulose 5-phosphate <=> D-Xylulose 5-phosphate (R05850, EC 5.1.3.4). Catalysed by L-ribulose-5-phosphate 4-epimerase: MUN86_06730.
- L-Galactose => L-Galactono-1,5-lactone. L-Galactose + NADP+ <=> L-Galactono-1,5-lactone + NADPH + H+ (R12156, EC 1.1.1.-). Catalysed by L-galactose 1-dehydrogenase (NADP+): MUN86_10815.

[Modules complete in this genome]
- UDP-GlcA/GalA biosynthesis, UDP-Glc => UDP-GlcA => UDP-GalA (M00999)
